EMBL GEMs Thioclava dalianensis DLFJ1 1, a genome-scale metabolic model of Thioclava dalianensis DLFJ1 1: subsystems with one or two reactions
The model file names no subsystems; reactions are grouped by the subsystem or pathway that their identifiers have in BiGG, VMH, KEGG or MetaCyc, so a group may be only a fragment of its pathway.

Ubiquinone and other terpenoid-quinone biosynthesis
- 2-Oxoglutarate + H+ + Isochorismate → 2-Succinyl-6-hydroxy-2,4-cyclohexadiene-1-carboxylate + CO2 + Pyruvate in the cytosol. 2 succinyl 6 hydroxy 2 4 cyclohexadiene 1 carboxylate synthase (EC 2.2.1.9, 2.5.1.64, 4.1.1.71), no gene assigned.

Benzoate degradation
- CoA + 3-Oxoadipyl-CoA → Acetyl-CoA + Succinyl-CoA in the cytosol. 3-oxoadipyl-CoA thiolase (EC 2.3.1.174), encoded by WP_038061710.1 or WP_038062582.1 or WP_038065397.1.

Urea cycle and metabolism of amino groups
- 4-Aminobutanal + H2O + NADP+ → 4-Aminobutanoate + 2 H+ + NADPH in the cytosol. 4-Aminobutyraldehyde:NAD+ oxidoreductase (EC 1.2.1.3), encoded by WP_038065028.1.

Aminosugars metabolism
- N-Acetyl-D-glucosamine 6-phosphate ⇌ N-Acetyl-D-glucosamine 1-phosphate in the cytosol. Phosphoacetylglucosamine mutase (EC 5.4.2.3), encoded by WP_038068469.1.

Propanoate metabolism
- ATP + CoA + Propionate (n-C3:0) → AMP + Propanoyl-CoA + Diphosphate in the cytosol. Acetyl-CoA synthase (propionate) (EC 6.2.1.17), encoded by WP_038064829.1.
- ATP + Bicarbonate + Propanoyl-CoA → ADP + H+ + (S)-Methylmalonyl-CoA + Phosphate in the cytosol. Propionyl-CoA carboxylase (EC 6.4.1.3), encoded by WP_038063229.1.

Coenzymes and prosthetic groups
- 5-amino-1-(5-phospho-D-ribosyl)imidazole + H2O → 4-Amino-5-hydroxymethyl-2-methylpyrimidine + Glycolaldehyde + 0.5 O2 + Phosphate in the cytosol. 4 amino 5 hydroxymethyl 2 methylpyrimidine synthetase, encoded by WP_038061895.1.

Purine metabolism (De novo)
- 5-amino-1-(5-phospho-D-ribosyl)imidazole + ATP + CO2 + H2O → 5-amino-1-(5-phospho-D-ribosyl)imidazole-4-carboxylate + ADP + 2 H+ + Phosphate in the cytosol. Phosphoribosylaminoimidazole carboxylase  ATP dependent, encoded by WP_038061657.1 and WP_038061660.1.

IMP Biosynthesis
- 5-amino-1-(5-phospho-D-ribosyl)imidazole + CO2 ⇌ 5-amino-1-(5-phospho-D-ribosyl)imidazole-4-carboxylate + H+ in the cytosol. Phosphoribosylaminoimidazole carboxylase (EC 4.1.1.21), encoded by WP_038061657.1 and WP_038061660.1.

Stickland Reaction
- 2-Oxoglutarate + D-Alanine ⇌ D-Glutamate + Pyruvate in the cytosol. D-alanine transaminase (EC 2.6.1.21), encoded by WP_038061678.1.

Redox Metabolism
- Formaldehyde + H2O + NAD+ → Formate + 2 H+ + NADH in the cytosol. Aldehyde dehydrogenase  formaldehyde  NAD (EC 1.2.1.46), encoded by WP_081856222.1 or WP_081856302.1.

Tryptophan metabolism
- H2O + NAD+ + Indole 3 acetaldehyde → 2 H+ + NADH + Indole 3 acetate in the cytosol. Aldehyde dehydrogenase (indole-3-acetaldehyde, NAD) (EC 1.2.1.3), encoded by WP_081856222.1.
- 2-Oxoglutarate + L-Tryptophan ⇌ L-Glutamate + Indolepyruvate in the cytosol. Tryptophan transaminase (EC 2.6.1.27), encoded by WP_038061292.1 or WP_038067009.1.

Purine metabolism
- Allantoin [extracellular space] + H+ [extracellular space] ⇌ Allantoin [cytosol] + H+ [cytosol]. Allantoin transport in via proton symport, encoded by WP_038069046.1.
- Guanosine + H2O → Guanine + D-Ribose in the cytosol. Gnnuc (EC 3.2.2.8), encoded by WP_038061149.1.

Alternate Carbon and Nitrogen source, Amines and Polyamines Metabolism
- Betaine aldehyde + H2O + NADP+ → Glycine betaine + 2 H+ + NADPH in the cytosol. Betaine-aldehyde dehydrogenase (EC 1.2.1.8), encoded by WP_038063219.1.
- H2O + Choline sulfate → Choline + H+ + Sulfate in the cytosol. CHOLINE-SULFATASE-RXN (EC 3.1.6.6), encoded by WP_038063931.1.

Starch and sucrose metabolism
- H2O + Cellobiose → 2 D-Glucose in the cytosol. Beta-glucosidase (EC 3.2.1.74), encoded by WP_038068728.1.
- H2O + Maltose → 2 D-Glucose in the cytosol. Alpha glucosidase (EC 3.2.1.20), encoded by WP_038061461.1 or WP_038065167.1.

Butanoate metabolism
- NAD+ + R R 2 3 Butanediol ⇌ H+ + NADH + R Acetoin in the cytosol. R R  butanediol dehydrogenase (EC 1.1.1.4), encoded by WP_038062775.1 or WP_038067930.1.
- CO2 + H2O ⇌ H+ + Bicarbonate in the cytosol. HCO3 equilibration reaction (EC 4.2.1.1), encoded by WP_051693226.1 (can also be spontaneous).

Aromatic Compounds Degradation, Toluene Pathway
- O2 + Catechol → 2-Hydroxymuconate semialdehyde in the cytosol. Catechol 2 3 dioxygenase (EC 1.13.11.2), encoded by WP_038061353.1.
- H2O + 2-Hydroxymuconate semialdehyde → Formate + 2 H+ + 2-Oxopent-4-enoate in the cytosol. 2 hydroxymuconic semi aldehyde (EC 3.7.1.9), no gene assigned.

Glycerolipid Synthesis
- H2O + CDP-Diacylglycerol Hp specific → CMP + 2 H+ + Phosphatidic acid Hp specific in the cytosol. CDAPPA HP (EC 3.6.1.26), no gene assigned.
- CTP + H+ + Phosphatidic acid Hp specific ⇌ Diphosphate + CDP-Diacylglycerol Hp specific in the cytosol. DASYN HP (EC 2.7.7.41), encoded by WP_081856304.1.

Pyrimidine metabolism
- CTP + H+ + H2O → Ammonium + UTP in the cytosol. DCTP deaminase (EC 3.5.4.13), encoded by WP_038066857.1.
- DUMP + H+ + 5,10-Methylenetetrahydrofolate + NADPH → DTMP + NADP+ + 5,6,7,8-Tetrahydrofolate in the cytosol. Thymidylate synthase (FAD dependent) (EC 2.1.1.148), encoded by WP_038066564.1.

Phenylacetyl-CoA pathway
- CoA + 2 H2O + 1,2-Dihydroxy-1,2-dihydrophenylacetyl-CoA → (3S)-3-Hydroxyadipyl-CoA + Acetyl-CoA + H+ + H2 in the cytosol. 1,2-Dihydroxy-1,2-dihydrophenylacetyl-CoA Hydratase/Isomerase/Ketothiolase complex, encoded by WP_038065379.1 and WP_038065397.1 and WP_038065408.1.

Riboflavin metabolism
- GTP + 3 H2O → Formate + 2 H+ + Diphosphate + 2 5 Diamino 6 hydroxy 4 5 phosphoribosylamino pyrimidine in the cytosol. GTP cyclohydrolase II, encoded by WP_038062102.1 or WP_038065809.1.
- H+ + H2O + 2 5 Diamino 6 hydroxy 4 5 phosphoribosylamino pyrimidine → 5-Amino-6-(5'-phosphoribosylamino)uracil + Ammonium in the cytosol. Diaminohydroxyphosphoribosylaminopyrimidine deaminase, encoded by WP_038062113.1.

Fatty Acid Metabolism
- 3 H+ + Malonyl-CoA + 2 NADPH + Octadecanoate (n-C18:0) → CO2 + CoA + H2O + 2 NADP+ + Arachidic acid in the cytosol. FAS200, no gene assigned.

Methane metabolism
- Formate + NAD+ → CO2 + NADH in the cytosol. Formate dehydrogenase (EC 1.2.1.2), encoded by (WP_038065739.1 and WP_038067529.1) or (WP_038065736.1 and WP_038065742.1 and WP_038065745.1 and WP_038065749.1).

Membrane bioenergetics
- FMN + H+ + NADPH → NADP+ + Flavin mononucleotide reduced in the cytosol. FMN reductase  NADPH dependent, no gene assigned.

Glycolysis
- FAD [cytosol] + D-Gluconate [periplasm] ⇌ FADH2 [cytosol] + 2-Dehydro-D-gluconate [periplasm]. GADktpp (EC 1.1.99.3), encoded by WP_038069727.1 and WP_038070274.1.

One carbon pool by folate
- 5,6,7,8-Tetrahydrofolate + S Aminomethyldihydrolipoylprotein → 5,10-Methylenetetrahydrofolate + Ammonium + Dihydrolipolprotein in the cytosol. Glycine cleavage complex (EC 2.1.2.10), encoded by WP_038064558.1.

Glutamate metabolism
- ATP + L-Glutamate + Ammonium → ADP + L-Glutamine + H+ + Phosphate in the cytosol. Glutamine synthetase (EC 6.3.1.2), encoded by WP_038061302.1 or WP_038067695.1.
- 2-Oxoglutarate + L-Glutamine + H+ + NADPH → 2 L-Glutamate + NADP+ in the cytosol. Glutamate synthase (NADPH) (EC 1.4.1.13), encoded by WP_038067787.1 and WP_038067792.1.

Glucan Metabolism
- 3 H2O + Beta-1,3/1,4-glucan (Barley, n=4, Glc beta1->3,4 Glc) → 4 D-Glucose in the cytosol. Glucan hydrolysis by beta-1,4- and beta-1,3 glucosidase, encoded by WP_038068728.1.
- 5 H2O + Beta-1,3/1,4-glucan (Barley, n=6, Glc beta1->3,4 Glc) → 6 D-Glucose in the cytosol. Glucan hydrolysis by beta-1,4- and beta-1,3 glucosidase, encoded by WP_038068728.1.

Glyoxylate and dicarboxylate metabolism
- Glycine + H2O + O2 → Glyoxylate + Hydrogen peroxide + Ammonium in the cytosol. Glycine oxidase (EC 1.4.3.19, 1.4.3.3), encoded by WP_038061809.1.
- Glyoxylate + H2O + NAD+ → 2 H+ + NADH + Oxalate in the cytosol. Glyoxylate oxidase, encoded by WP_038065028.1 or WP_081856222.1 or WP_081856302.1.

Glyoxylate Metabolism
- Glyoxylate + H+ + NADH → Glycolate + NAD+ in the cytosol. Glycolate dehydrogenase (NAD) (EC 1.1.1.79), encoded by WP_038061830.1 or WP_038064629.1 or WP_038064681.1 or WP_081856360.1.
- Glyoxylate + H+ + NADPH → Glycolate + NADP+ in the cytosol. Glycolate dehydrogenase (NADP) (EC 1.1.1.79), encoded by WP_038061830.1 or WP_038064629.1 or WP_038064681.1.

Glutathione metabolism
- 2 Reduced glutathione + Hydrogen peroxide → Oxidized glutathione + 2 H2O in the cytosol. Glutathione peridoxase (EC 1.11.1.9), encoded by WP_038065452.1.
- ATP + 2 H2O + 5-Oxoproline → ADP + L-Glutamate + H+ + Phosphate in the cytosol. 5-Oxoproline amidohydrolase (ATP-hydrolysing) (ir) (EC 3.5.2.9), encoded by WP_038061800.1 or WP_038061803.1.

Terpenoid backbone biosynthesis
- Hydroxymethylglutaryl CoA → Acetoacetate + Acetyl-CoA in the cytosol. Hydroxymethylglutaryl-CoA lyase (EC 4.1.3.4), encoded by WP_038062476.1 or WP_038068051.1.

Putative Transporters
- 3-(3-hydroxy-phenyl)propionate [extracellular space] + H+ [extracellular space] ⇌ 3-(3-hydroxy-phenyl)propionate [cytosol] + H+ [cytosol]. 3-(3-hydroxyphenyl)propionate transport via proton symport, reversible, no gene assigned.
- H+ [extracellular space] + Phenylpropanoate [extracellular space] ⇌ H+ [cytosol] + Phenylpropanoate [cytosol]. 3-phenylpropionate transport via proton symport, reversible, no gene assigned.

Fatty acid elongation
- Acetyl-CoA + 20 H+ + 7 Malonyl-CoA + 14 NADPH → 7 CO2 + 8 CoA + 6 H2O + Hexadecanoate (n-C16:0) + 14 NADP+ in the cytosol. B-ketoacyl synthetase (palmitate, n-C16:0) (EC 2.3.1.85), encoded by WP_038065065.1 and WP_038066824.1.

Channel-type facilitator
- Potassium [cytosol] + H+ [extracellular space] → H+ [cytosol] + Potassium [extracellular space]. Potassium transport out via proton antiport, encoded by WP_038065633.1 or WP_038065637.1 or WP_074854753.1 or WP_081856314.1 or WP_081856316.1.

Laminarine Metabolism
- H2O + Laminaribiose → 2 D-Glucose in the cytosol. Laminaribiase, encoded by WP_038068728.1.

Photosynthesis
- H+ + NADPH + 0.5 O2 → H2O + NADP+ in the cytosol. Mehler reaction (EC 1.6.3.2), encoded by WP_038064449.1.

Inositol phosphate metabolism
- D-Glucose 6-phosphate → 1D-myo-Inositol 1-phosphate in the cytosol. Myo Inositol 1 phosphate synthase (EC 5.5.1.4), no gene assigned.

1 2 Propanediol Catabolism
- CoA + NAD+ + Propanal ⇌ H+ + NADH + Propanoyl-CoA in the cytosol. Methylmalonate-semialdehyde dehydrogenase (propanol) (EC 1.2.1.87), encoded by WP_038065281.1.

Inositol Metabolism
- CoA + Malonate semialdehyde + NAD+ → Acetyl-CoA + CO2 + NADH in the cytosol. Methylmalonate-semialdehyde dehydrogenase (malonic semialdehyde) (EC 1.2.1.27), encoded by WP_038065281.1.

NAD Metabolism
- ATP + Deamino-NAD+ + L-Glutamine + H2O → AMP + L-Glutamate + H+ + NAD+ + Diphosphate in the cytosol. Nicotinate-mononucleotide adenylyltransferase (EC 6.3.5.1), encoded by WP_051693422.1.
- Phosphate + N Ribosylnicotinamide C11H15N2O5 ⇌ H+ + Nicotinamide + Alpha-D-Ribose 1-phosphate in the cytosol. Purine nucleoside phosphorylase (EC 2.4.2.1), encoded by WP_038067140.1.

Other
- H+ + Ammonia ⇌ Ammonium in the cytosol. Ammomnium proton dissociation, spontaneous (no gene).

Biomass and maintenance functions
- ATP + H2O → ADP + H+ + Phosphate in the cytosol. Nucleoside-triphosphatase (ATP) (EC 3.6.4.9), encoded by WP_038064345.1 or WP_038067874.1 or WP_038068997.1.
- ATP + H2O → ADP + H+ + Phosphate in the cytosol. ATP maintenance requirement (EC 3.6.1.15, 3.6.1.3, 3.6.1.5), spontaneous (no gene).

Aromatic Acid Breakdown
- Phenylacetic acid [extracellular space] ⇌ Phenylacetic acid [periplasm]. Phenylacetic acid transport via outer membrane porin, encoded by WP_038067926.1.

Gluconeogenesis
- H+ + Pyruvate + Lipoamide → CO2 + S-Acetyldihydrolipoamide in the cytosol. Pyruvate dehydrogenase (lipoamide) (EC 1.2.4.1), encoded by WP_038066751.1 or WP_038068067.1.
- CoA + S-Acetyldihydrolipoamide ⇌ Acetyl-CoA + Dihydrolipoamide in the cytosol. Pyruvate dehydrogenase (dihydrolipoamide) reversible (EC 2.3.1.12), encoded by WP_081856394.1.

Phenylalanine metabolism
- H2 + O2 + Phenylacetyl-CoA → 1,2-Dihydroxy-1,2-dihydrophenylacetyl-CoA in the cytosol. Phenylacetyl-CoA oxygenase/reductase, encoded by (WP_038063780.1 and WP_038065398.1 and WP_038065400.1 and WP_038065401.1 and WP_038068320.1) or (WP_038065398.1 and WP_038065400.1 and WP_038065401.1 and WP_038065402.1 and WP_038065404.1).

Respiration
- ATP + Diphosphate → ADP + Inorganic triphosphate in the cytosol. Polyphosphate kinase, encoded by WP_038063256.1 or WP_038064913.1.
- ATP + Phosphate → ADP + Diphosphate in the cytosol. Polyphosphate kinase, encoded by WP_038064913.1.

Vitamin B6 metabolism
- O2 + Pyridoxine → Hydrogen peroxide + Pyridoxal in the cytosol. Pyridoxine oxidase (EC 1.4.3.5), encoded by WP_038066998.1.

Pyridoxine Metabolism
- 2 Hydrogen peroxide + Pyridoxamine → 2 H2O + Ammonium + 0.5 O2 + Pyridoxal in the cytosol. Pyridoxal oxidase (EC 1.4.3.5), encoded by WP_038066998.1.

Raffinose Metabolism
- H2O + Raffinose → D-Fructose + Melibiose in the cytosol. Raffinose hydrolyzing enzyme (EC 3.2.1.26), encoded by WP_038062827.1.

Pentose and glucuronate interconversions
- H+ [extracellular space] + Ribitol [extracellular space] → H+ [cytosol] + Ribitol [cytosol]. Ribitol transport in via proton symporter, no gene assigned.
- NAD+ + Ribitol ⇌ H+ + NADH + D-Ribulose in the cytosol. Ribitol dehydrogenase (EC 1.1.1.56), encoded by WP_038066497.1 or WP_038067873.1.

PEP-dependent transporter
- Phosphoenolpyruvate [cytosol] + D-Sorbitol [extracellular space] → Pyruvate [cytosol] + D-Sorbitol 6-phosphate [cytosol]. D-sorbitol transport via PEP:Pyr PTS, no gene assigned.

Secondary transporters
- H+ [extracellular space] + D-Sorbitol [extracellular space] → H+ [cytosol] + D-Sorbitol [cytosol]. D sorbitol transport in via proton symport, no gene assigned.

Alanine, aspartate and glutamate metabolism
- Pyruvate + L-Serine ⇌ L-Alanine + Hydroxypyruvate in the cytosol. Serine-pyruvate aminotransferase (EC 2.6.1.51), encoded by WP_038066385.1.

Oxidoreduction of electron transfer metabolites
- H+ + NADPH + Succinyl-CoA ⇌ CoA + NADP+ + Succinic semialdehyde in the cytosol. Succinyl-coA reductase (NADPH) (EC 1.2.1.76), encoded by WP_038066314.1.

SUCC transport
- ATP [cytosol] + H2O [cytosol] + Succinate [extracellular space] → ADP [cytosol] + H+ [cytosol] + Phosphate [cytosol] + Succinate [cytosol]. Succinate transport via ABC system, encoded by WP_081856332.1.

Lipopolysaccharide biosynthesis
- DTDP-L-rhamnose + NADP+ ⇌ DTDP-4-dehydro-6-deoxy-L-mannose + H+ + NADPH in the cytosol. DTDP-4-dehydrorhamnose reductase (EC 1.1.1.133), no gene assigned.

Cofactor and Prosthetic Group Metabolism
- Hydrogen peroxide + Reduced thioredoxin → 2 H2O + Oxidized thioredoxin in the cytosol. Hydrogen peroxide reductase (thioredoxin) (EC 1.11.1.16), encoded by WP_038065452.1 or (WP_038064193.1 and WP_038066767.1) or (WP_038066767.1 and WP_038069032.1).

UREA CYCLE
- 2 H+ + H2O + Urea → CO2 + 2 Ammonium in the cytosol. Urease (EC 3.5.1.5), encoded by (WP_038063457.1 and WP_038063463.1 and WP_038063466.1) or (WP_038063457.1 and WP_038063463.1 and WP_038063466.1 and WP_038063469.1 and WP_038063472.1 and WP_038063475.1 and WP_051693334.1).

Transport, ABC system
- ATP [cytosol] + H2O [cytosol] + Urea [periplasm] → ADP [cytosol] + H+ [cytosol] + Phosphate [cytosol] + Urea [cytosol]. Urea transport via ABC system (periplasm), encoded by WP_038060756.1 and WP_038063478.1 and WP_038063484.1 and WP_038063487.1 and WP_038063490.1.